Organism: Stackebrandtia albiflava. Proteins placed by automatic annotation (unreviewed entries).

Sub-pathway: NH(3) and pyruvate from L-alanine
Step 1 of 1: alanine dehydrogenase (EC 1.4.1.1). Genes: LX16_2126 (A0A562VEV1)
  L-alanine + NAD(+) + H2O = pyruvate + NH4(+) + NADH + H(+) [RHEA:18405]

Pathway: L-alanine degradation via dehydrogenase pathway (amino-acid degradation) in Stackebrandtia albiflava.
